Organism: Paecilomyces variotii No. 5. Proteins placed by automatic annotation (unreviewed entries).

Sub-pathway: formate from formaldehyde (glutathione route)
Step 1 of 3: S-(hydroxymethyl)glutathione synthase (EC 4.4.1.22). Genes: PVAR5_6313 (V5FZW6), PVAR5_4709 (V5I0M8)
  S-(hydroxymethyl)glutathione = glutathione + formaldehyde [RHEA:22488]

Pathway: formaldehyde degradation (one-carbon metabolism) in Paecilomyces variotii No. 5.
